Organism: Quercus lobata
Source: MapMan bin assignment (PLAZA 5.0)

Subgroup 1 (2):
PARP1, PARP2

Glycohydrolase (2):
LOC115965900, LOC115965916

MapMan bin: Protein modification > ADP-ribosylation
Identifier: 18.5
Parent bin: Protein modification
Child terms with annotated genes: Protein modification > ADP-ribosylation > protein ADP-ribosyltransferase (PARP) (2); Protein modification > ADP-ribosylation > poly(ADP-ribose) glycohydrolase (PARG) (2)
